# Chloroalkane and chloroalkene degradation - Liquorilactobacillus nagelii
KEGG pathway lng00625
Organism: Liquorilactobacillus nagelii (Prokaryotes > Bacteria > Bacilli > Liquorilactobacillus)
The steps and any description are KEGG's general ones. This genome's genes are matched to them by orthology.
Class: Metabolism > Xenobiotics biodegradation and metabolism

## Reactions
trans-3-Chloro-2-propene-1-ol => trans-3-Chloroallyl aldehyde. trans-3-Chloro-2-propene-1-ol + NAD+ <=> trans-3-Chloroallyl aldehyde + NADH + H+ (R05233, EC 1.1.1.1). Catalysed by acetaldehyde dehydrogenase / alcohol dehydrogenase: BSQ50_04565.
cis-3-Chloro-2-propene-1-ol => cis-3-Chloroallyl aldehyde. cis-3-Chloro-2-propene-1-ol + NAD+ <=> cis-3-Chloroallyl aldehyde + NADH + H+ (R05234, EC 1.1.1.1). Catalysed by acetaldehyde dehydrogenase / alcohol dehydrogenase: BSQ50_04565.
